A KEGG organism pathway
Organism: Crocosphaera watsonii (Prokaryotes > Bacteria > Cyanobacteriota > Crocosphaera)
The steps and any description are KEGG's general ones. This genome's genes are matched to them by orthology.

Reactions
- trans,trans-Farnesyl diphosphate => Presqualene diphosphate. 2 trans,trans-Farnesyl diphosphate <=> Diphosphate + Presqualene diphosphate (R00702, EC 2.5.1.21). Catalysed by farnesyl-diphosphate farnesyltransferase: CwatDRAFT_2696.
- Presqualene diphosphate => Squalene. Presqualene diphosphate + NADPH + H+ <=> Diphosphate + Squalene + NADP+ (R02872, EC 2.5.1.21). Catalysed by farnesyl-diphosphate farnesyltransferase: CwatDRAFT_2696.
- Squalene <=> Diploptene (R07322, EC 5.4.99.17). Catalysed by squalene-hopene/tetraprenyl-beta-curcumene cyclase: CwatDRAFT_6219.
- Squalene => Diplopterol. Squalene + H2O <=> Diplopterol (R07323, EC 4.2.1.129). Catalysed by squalene-hopene/tetraprenyl-beta-curcumene cyclase: CwatDRAFT_6219.

Name of this pathway: Sesquiterpenoid and triterpenoid biosynthesis - Crocosphaera watsonii
KEGG pathway cwa00909
Class: Metabolism > Metabolism of terpenoids and polyketides

Sesquiterpenoids (C15 terpenoids) are a group of terpenoids consisting of three isoprene units. They are derive from farnesyl diphosphate (FPP) and can be cyclized to produce various skeletal structures. Sesquiterpenoid biosynthesis begins with the loss of diphosphate from FPP under the action of sesquiterpene synthesis enzymes, generating an allylic cation that is highly susceptible to intramolecular attacks. Cyclization of the farnesyl cation may take place onto either of the remaining double bonds with the result that 6-, 10-, or 11-membered rings may be formed. Many sesquiterpenoids have been isolated from plants, fungi, marine organisms, and Streptomyces species. This map shows a few examples of acyclic and cyclic sesquiterpenoids.
